Organism: Halopiger xanaduensis SH-6. Proteins placed by automatic annotation (unreviewed entries).

Sub-pathway: protoheme from protoporphyrin-IX
Step 1 of 1: protoporphyrin ferrochelatase (EC 4.98.1.1). Genes: hemH (Halxa_0318, F8DD34)
  heme b + 2 H(+) = protoporphyrin IX + Fe(2+) [RHEA:22584]

Pathway: protoheme biosynthesis (porphyrin-containing compound metabolism) in Halopiger xanaduensis SH-6.
